Carnitine biosynthesis in Aspergillus aculeatus ATCC 16872

Class: Amine and polyamine biosynthesis. Proteins placed by automatic annotation (unreviewed entries).

Member: trimethyllysine dioxygenase (EC 1.14.11.8). Genes: ASPACDRAFT_75981 (A0A1L9X3H7)
  N(6),N(6),N(6)-trimethyl-L-lysine + 2-oxoglutarate + O2 = (3S)-3-hydroxy-N(6),N(6),N(6)-trimethyl-L-lysine + succinate + CO2 [RHEA:14181]
